Organism: Vibrio palustris. Proteins placed by automatic annotation (unreviewed entries).

Sub-pathway: IMP from hypoxanthine
Step 1 of 1: hypoxanthine phosphoribosyltransferase (EC 2.4.2.8). Genes: hpt (VPAL9027_03395, A0A1R4B8W8)
  IMP + diphosphate = hypoxanthine + 5-phospho-alpha-D-ribose 1-diphosphate [RHEA:17973]
  GMP + diphosphate = guanine + 5-phospho-alpha-D-ribose 1-diphosphate [RHEA:25424]

Sub-pathway: IMP from inosine
Step 1 of 1: inosine kinase (EC 2.7.1.73). Genes: gsk (VPAL9027_01269, A0A1R4B321)
  inosine + ATP = IMP + ADP + H(+) [RHEA:21140]
  guanosine + ATP = GMP + ADP + H(+) [RHEA:27710]

Pathway: IMP biosynthesis via salvage pathway (purine metabolism) in Vibrio palustris.
